Organism: Medicago truncatula
Source: MapMan bin assignment (PLAZA 5.0)

Genes assigned to this bin (1):
- Medtr4g064740

MapMan bin: Protein biosynthesis > mRNA quality control > Exon Junction complex (EJC) > peripheral components > component SRm160
Identifier: 17.3.1.2.2
Parent bin: Protein biosynthesis > mRNA quality control > Exon Junction complex (EJC) > peripheral components
